One subsystem of EMBL GEMs Lactobacillus composti DSM 18527 JCM 14202, a genome-scale metabolic model of Lactobacillus composti DSM 18527 JCM 14202: 3 reactions and 2 genes.
The model file names no subsystems; reactions are grouped by the subsystem or pathway that their identifiers have in BiGG, VMH, KEGG or MetaCyc, so a group may be only a fragment of its pathway.

reaction | equation | compartment | EC | gene rule | PMID
Acyl-CoA dehydrogenase (butanoyl-CoA) | Crotonoyl-CoA + H+ + NADH → Butanoyl-CoA + NAD+ | cytosol | 1.3.99.2 | WP_052004795.1 | -
Acyl-CoA dehydrogenase (hexanoyl-CoA) | H+ + Trans-Hex-2-enoyl-CoA + NADH → Hexanoyl-CoA (n-C6:0CoA) + NAD+ | cytosol | 1.3.1.44 | WP_052004795.1 | -
Fatty acid  CoA ligase  tetradecanoate | ATP + CoA + Tetradecanoate (n-C14:0) → AMP + Diphosphate + Tetradecanoyl-CoA (n-C14:0CoA) | cytosol | - | WP_035453962.1 | -

Genes: WP_052004795.1, WP_035453962.1

Subsystem: Fatty Acid Degradation